Naphthalene degradation in Bacillus subtilis subsp subtilis 516 BAMY 102 633920 16710904
Subsystem of AGORA2 Bacillus subtilis subsp subtilis 516 BAMY 102 633920 16710904, a genome-scale metabolic model of Bacillus subtilis subsp subtilis 516 BAMY 102 633920 16710904, version 2.01. It holds 5 reactions and 4 genes.

reaction | equation | compartment | EC | gene rule | PMID
HSNOOX: salicylate,NADH:oxygen oxidoreductase | 4-Hydroxymethylsalicylate + 2 H+ + NADH + O2 -> 4-Hydroxymethylcatechol + CO2 + H2O + NAD+ | cytosol | 1.14.13.1 | ADB62_RS09080 | -
MCREAOOX: salicylate,NADH:oxygen oxidoreductase | 2 H+ + m-Cresotic acid + NADH + O2 -> 4-Methylcatechol + CO2 + H2O + NAD+ | cytosol | 1.14.13.1 | ADB62_RS09080 | -
NP2MSUCCS: Spore photoproduct lyase (EC 4.1.99.-) | 2-Methylnaphthalene + Fumarate -> Naphthyl-2-methyl-succinic acid | cytosol | 4.1.99.- | ADB62_RS01585 | -
SNCOAT: Acetyl-CoA:acetoacetyl-CoA transferase, alpha subunit (EC 2.8.3.8) | Naphthyl-2-methyl-succinic acid + Succinyl-CoA <-> Naphthyl-2-methyl-succinyl-CoA + Succinate | cytosol | 2.8.3.- | ADB62_RS19030 and ADB62_RS19035 | -
SNOOX: salicylate,NADH:oxygen oxidoreductase | 3-Methylsalicylate + 2 H+ + NADH + O2 -> 3-Methylcatechol + CO2 + H2O + NAD+ | cytosol | 1.14.13.1 | ADB62_RS09080 | -